Pathway: Peroxisome - Acetobacter ghanensis
KEGG pathway aghn04146
Organism: Acetobacter ghanensis (Prokaryotes > Bacteria > Alphaproteobacteria > Acetobacter)
Derived from the reference map by orthology, which does not show that the pathway is active here.
Only part of this genome's gene assignments is listed here.
Class: Cellular Processes > Transport and catabolism

Peroxisomes are essential organelles that play a key role in redox signalling and lipid homeostasis. They contribute to many crucial metabolic processes such as fatty acid oxidation, biosynthesis of ether lipids and free radical detoxification. The biogenesis of peroxisomes starts with the early peroxins PEX3, PEX16 and PEX19 and proceeds via several steps. The import of membrane proteins into peroxisomes needs PEX19 for recognition, targeting and insertion via docking at PEX3. Matrix proteins in the cytosol are recognized by peroxisomal targeting signals (PTS) and transported to the docking complex at the peroxisomal membrane. Peroxisomes' deficiencies lead to severe and often fatal inherited peroxisomal disorders (PD). PDs are usually classified in two groups. The first group is disorders of peroxisome biogenesis which include Zellweger syndrome, and the second group is single peroxisomal enzyme deficiencies.

Genes:
- sodB (AGA_342): superoxide dismutase, Fe-Mn family [K04564; EC 1.15.1.1]
